Set: KEGG_SPLICING_FACTOR_U2AF_65_KDA_SUBUNIT
Species: Populus trichocarpa
Database: PlantGSEA
Description: splicing factor U2AF 65 kDa subunit

Genes (2):
Potri.005G125500, Potri.007G028500
